Toluene degradation in Pseudomonas silesiensis
Subsystem of 1853130.6 (emmamglass/ProbioticsAndWomensHealth), a genome-scale metabolic model of Pseudomonas silesiensis. It holds 8 reactions and 13 genes.
The model file names no subsystems; reactions are grouped by the subsystem or pathway that their identifiers have in BiGG, VMH, KEGG or MetaCyc, so a group may be only a fragment of its pathway.
Gene identifiers with a prefix, such as psil:PMA3_10950, appear to be sequence matches in KEGG and can belong to other species.

reaction | equation | compartment | EC | gene rule | PMID
rxn03612_c: 4-Methylmuconolactone lyase (decyclizing) | 4-Methylmuconolactone -> H+ + 3-Methyl-cis,cis-muconate | cytosol | 5.5.1.1, 5.5.1.7 | psil:PMA3_10950 or bge:BC1002_4686 | -
rxn16091_c: muconate cycloisomerase | 3-Methyl-cis,cis-muconate + H+ <-> 3-Methylmuconolactone | cytosol | 5.5.1.1 | psil:PMA3_10950 or bge:BC1002_4686 | -
rxn16084_c: Dienelactone Hydrolase | 2-Chloro-5-methyl-cis-dienelactone + H2O <-> 2-Chloro-5-methylmaleylacetate + H+ | cytosol | 3.1.1.45 | xba:C7S18_18470 or sacg:FDZ84_01025 or llu:AKJ09_01258 or pos:DT070_18745 or psil:PMA3_16675 or psil:PMA3_12880 | -
rxn16082_c: Dienelactone Hydrolase | 3-Chloro-2-methylmaleylacetate + H+ -> 3-Chloro-2-methyldienelactone + H2O | cytosol | 3.1.1.45 | xba:C7S18_18470 or sacg:FDZ84_01025 or llu:AKJ09_01258 or pos:DT070_18745 or psil:PMA3_16675 or psil:PMA3_12880 | -
rxn14227_c: 4-cresol:acceptor oxidoreductase (methyl-hydroxylating) | p-Cresol + H2O + 4 Oxidizedferredoxin <-> 4 H+ + p-Hydroxybenzaldehyde + 4 Reducedferredoxin | cytosol | 1.17.99.1 | psil:PMA3_18570 or psil:PMA3_18560 | -
rxn00958_c: 4-Hydroxybenzaldehyde:NADP+ oxidoreductase | p-Hydroxybenzaldehyde + H2O + NADP <-> NADPH + 2 H+ + 4-Hydroxybenzoate | cytosol | 1.2.1.7 | psil:PMA3_18555 | -
rxn01293_c: Aromatic Alcohol:Nad+ Oxidoreductase | Phenylcarbinol + NAD <-> Benzaldehyde + NADH + H+ | cytosol | 1.1.1.90 | shyd:CJD35_17590 | -
rxn03611_c: 4-Methylcatechol:oxygen 1,2-oxidoreductase(decyclizing) | O2 + 4-Methylcatechol -> 3-Methyl-cis,cis-muconate + 2 H+ | cytosol | 1.13.11.1 | psil:PMA3_10960 | -

Genes: psil:PMA3_10950, bge:BC1002_4686, xba:C7S18_18470, sacg:FDZ84_01025, llu:AKJ09_01258, pos:DT070_18745, psil:PMA3_16675, psil:PMA3_12880, psil:PMA3_18555, psil:PMA3_18570, psil:PMA3_18560, shyd:CJD35_17590, psil:PMA3_10960